Proteasomal Pup-dependent pathway in Mycobacterium gastri

Class: Protein degradation. Proteins placed by automatic annotation (unreviewed entries).

Other members. Genes: prcA (AWC07_11305, A0A1X1VBJ3), prcB (AWC07_11300, A0A1X1VBJ5), pafA (AWC07_11325, A0A1X1VBK1), pup (AWC07_11295, A0A1X1VBM8), AWC07_11290 (A0A1X1VBU5)
